Biosynthesis of unsaturated fatty acids in unclassified Lachnospiraceae (metagenomic species pangenome msp_0077)
Subsystem of Gut microbiome atlas model msp_0077, a genome-scale metabolic model of unclassified Lachnospiraceae (metagenomic species pangenome msp_0077). It holds 11 reactions.
The model file names no subsystems; reactions are grouped by the subsystem or pathway that their identifiers have in BiGG, VMH, KEGG or MetaCyc, so a group may be only a fragment of its pathway.

- NADPH + H+ + 3-Oxostearoyl-CoA → NADP + 3-Hydroxystearoyl-CoA in the cytosol. rxn07573 (EC 1.1.1.-), no gene assigned.
- H2O + strcoa → CoA + H+ + ocdca in the cytosol. fatty-acid-CoA thioesterase (octadecanoate) (EC 3.1.2.2), no gene assigned.
- H2O + Icosanoyl-CoA → CoA + H+ + Arachidic acid in the cytosol. Icosanoyl-CoA hydrolase (EC 3.1.2.2), no gene assigned.
- H2O + Oleoyl-CoA → CoA + H+ + Oleate in the cytosol. Oleoyl-CoA hydrolase (EC 3.1.2.2), no gene assigned.
- H2O + Linoleoyl-CoA → CoA + H+ + Linoleate in the cytosol. Linoleoyl-CoA hydrolase (EC 3.1.2.2), no gene assigned.
- H2O + alpha-Linolenoyl-CoA → CoA + H+ + Linolenate in the cytosol. rxn11713 (EC 3.1.2.2), no gene assigned.
- H2O + (5Z,8Z,11Z,14Z,17Z)-Icosapentaenoyl-CoA → CoA + H+ + Eicosapentaenoic acid in the cytosol. rxn11714 (EC 3.1.2.2), no gene assigned.
- H2O + (4Z,7Z,10Z,13Z,16Z,19Z)-Docosahexaenoyl-CoA → CoA + H+ + Docosahexaenoic acid in the cytosol. rxn11715 (EC 3.1.2.2), no gene assigned.
- H2O + gamma-Linolenoyl-CoA → CoA + H+ + Gamolenic acid in the cytosol. rxn11716 (EC 3.1.2.2), no gene assigned.
- H2O + 8,11,14-Icosatrienoyl-CoA → CoA + H+ + 8,11,14-Icosatrienoate in the cytosol. rxn11717 (EC 3.1.2.2), no gene assigned.
- H2O + Arachidonyl-CoA → CoA + H+ + Arachidonate in the cytosol. rxn11718 (EC 3.1.2.2), no gene assigned.